Pre-NOTCH Expression and Processing

Organism: Sus scrofa
Source: Reactome R-SSC-1912422

Inferred computationally, by protein orthology, from the curated human pathway; names of forms and residue numbers follow that pathway's proteins.

PMID: 21551231, 19714243, 10935626, 19773441, 9653148, 9727485, 19723635, 9187150, 10669757, 20495621, 9207795, 11524432, 20080834, 21602795, 18243100, 18347015, 21464368, 21490058, 20351093, 20805998, 10935637, 9244302, 12486116, 11707585, 19701457

Parent pathway: Signaling by NOTCH
Child pathways:
- Pre-NOTCH Transcription and Translation
- Pre-NOTCH Processing in Golgi

Participating genes (sub-pathways included) (4): ELF3, NOTCH4, PRKCI, TMED2